One subsystem of EMBL GEMs Albimonas pacifica CGMCC 1 11030, a genome-scale metabolic model of Albimonas pacifica CGMCC 1 11030: 3 reactions and 4 genes.
The model file names no subsystems; reactions are grouped by the subsystem or pathway that their identifiers have in BiGG, VMH, KEGG or MetaCyc, so a group may be only a fragment of its pathway.

1. Adenosine 5'-phosphosulfate reductase;, EC 1.8.4.10
   Adenosine 5'-phosphosulfate + Reduced thioredoxin → AMP + 2 H+ + Sulfite + Oxidized thioredoxin  (cytosol)
   Genes: WP_092863266.1

2. Sulfite reductase (NADPH2), EC 1.8.1.2
   5 H+ + 3 Nicotinamide adenine dinucleotide phosphate - reduced + Sulfite → 3 H2O + Hydrogen sulfide + 3 Nicotinamide adenine dinucleotide phosphate  (cytosol)
   Genes: WP_092859095.1 and WP_092863263.1

3. FMNH2 dependent monooxygenase
   Reduced FMN + O2 + Taurine → Aminoacetaldehyde + FMN + H+ + H2O + Sulfite  (cytosol)
   Genes: WP_092857240.1

Genes: WP_092863266.1, WP_092857240.1, WP_092859095.1, WP_092863263.1

Subsystem: Sulfur metabolism